Gut microbiome atlas model msp_0346: Tyrosine metabolism
Organism: Lachnoclostridium sp. SNUG30386 / [Clostridium] sp. CAG:43 (metagenomic species pangenome msp_0346)
4 reactions.
The model file names no subsystems; reactions are grouped by the subsystem or pathway that their identifiers have in BiGG, VMH, KEGG or MetaCyc, so a group may be only a fragment of its pathway.

1. 4-Hydroxyphenylacetate:CoA ligase (AMP-forming), EC 6.2.1.30, 6.2.1.-
   ATP + CoA + H+ + 4-Hydroxyphenylacetate → PPi + AMP + 4-Hydroxyphenylacetyl-CoA  (cytosol)

2. 5-Oxopent-3-ene-1,2,5-tricarboxylate carboxy-lyase, EC 4.1.1.68
   H+ + 5-Carboxy-2-oxohept-3-enedioate → CO2 + 2-Hydroxyhepta-2,4-dienedioate  (cytosol)

3. rxn02885, EC 5.3.3.-
   2-Hydroxyhepta-2,4-dienedioate → 2-Oxohept-3-enedioate  (cytosol)

4. 3,4-Dihydroxyphenylethyleneglycol:NAD+ oxidoreductase, EC 1.1.1.1
   NADH + H+ + 3,4-Dihydroxymandelaldehyde → NAD + 3,4-Dihydroxyphenylethyleneglycol  (cytosol)